# Protein biosynthesis > mRNA quality control > NMD Nonsense-Mediated Decay > co-effector protein (UPF3)

Organism: Brassica rapa
Source: MapMan bin assignment (PLAZA 5.0)

Genes assigned to this bin (2):
- BraA05t21296Z
- BraA09t38799Z

Identifier: 17.3.2.5
Parent bin: Protein biosynthesis > mRNA quality control > NMD Nonsense-Mediated Decay
